Ribosome 30S subunit in Aquabacterium olei NBRC 110486

Genome GCF_003100395.1 (Betaproteobacteria); 21 of 21 orthologous groups present.

- RpsA, Ribosomal protein S1 (COG0539): DEH84_RS13610 (WP_109037342.1, 561 aa)
- RpsB, Ribosomal protein S2 (COG0052): DEH84_RS07745 (WP_109036265.1, 247 aa)
- RpsC, Ribosomal protein S3 (COG0092): DEH84_RS00945 (WP_109033912.1, 285 aa)
- RpsD, Ribosomal protein S4 or related protein (COG0522): DEH84_RS15130 (WP_109037598.1, 207 aa)
- RpsE, Ribosomal protein S5 (COG0098): DEH84_RS15165 (WP_109037603.1, 172 aa)
- RpsF, Ribosomal protein S6 (COG0360): DEH84_RS07855 (WP_109036303.1, 121 aa)
- RpsG, Ribosomal protein S7 (COG0049): DEH84_RS00895 (WP_109033895.1, 156 aa)
- RpsH, Ribosomal protein S8 (COG0096): DEH84_RS15180 (WP_109037606.1, 131 aa)
- RpsI, Ribosomal protein S9 (COG0103): DEH84_RS03140 (WP_109034695.1, 131 aa)
- RpsJ, Ribosomal protein S10 (COG0051): DEH84_RS00910 (WP_035037922.1, 103 aa)
- RpsK, Ribosomal protein S11 (COG0100): DEH84_RS15135 (WP_035036296.1, 134 aa)
- RpsL, Ribosomal protein S12 (COG0048): DEH84_RS00890 (WP_058088974.1, 125 aa)
- RpsM, Ribosomal protein S13 (COG0099): DEH84_RS15140 (WP_109037599.1, 120 aa)
- RpsN, Ribosomal protein S14 (COG0199): DEH84_RS15185 (WP_109037607.1, 101 aa)
- RpsO, Ribosomal protein S15P/S13E (COG0184): DEH84_RS11255 (WP_109036935.1, 89 aa)
- RpsP, Ribosomal protein S16 (COG0228): DEH84_RS13370 (WP_109037298.1, 85 aa)
- RpsQ, Ribosomal protein S17 (COG0186): DEH84_RS00960 (WP_109033920.1, 89 aa)
- RpsR, Ribosomal protein S18 (COG0238): DEH84_RS07845 (WP_058086160.1, 97 aa)
- RpsS, Ribosomal protein S19 (COG0185): DEH84_RS00935 (WP_109033907.1, 91 aa)
- RpsT, Ribosomal protein S20 (COG0268): DEH84_RS04940 (WP_109035301.1, 97 aa)
- RpsU, Ribosomal protein S21 (COG0828): DEH84_RS09885 (WP_009551973.1, 70 aa)
